Glyoxylate cycle in Sulfitobacter sabulilitoris

Class: Carbohydrate metabolism. Proteins placed by automatic annotation (unreviewed entries).

Sub-pathway: (S)-malate from isocitrate
Step 2 of 2: malate synthase (EC 2.3.3.9). Genes: glcB (FDT80_05280, A0A5S3PKQ1)
  glyoxylate + acetyl-CoA + H2O = (S)-malate + CoA + H(+) [RHEA:18181]
